Multi-process regulation > phosphatidylinositol and inositol phosphate system > biosynthesis > phosphatidylinositol kinase activities > phosphatidylinositol 4-kinase activities > phosphatidylinositol 4-kinase (PI4K-gamma)
Saccharum spontaneum, MapMan bin assignment (PLAZA 5.0)

Identifier: 27.5.1.4.2.3
Parent bin: Multi-process regulation > phosphatidylinositol and inositol phosphate system > biosynthesis > phosphatidylinositol kinase activities > phosphatidylinositol 4-kinase activities

Genes assigned to this bin (17):
- Sspon.02G0012400-2C
- Sspon.08G0009940-3D
- Sspon.07G0000450-3C
- Sspon.08G0008490-1P
- Sspon.08G0008490-1A
- Sspon.07G0000450-1A
- Sspon.07G0000450-2B
- Sspon.08G0009930-1A
- Sspon.08G0009930-2B
- Sspon.08G0029090-1D
- Sspon.04G0026730-1B
- Sspon.04G0026730-2D
- Sspon.08G0008490-2B
- Sspon.07G0000450-4D
- Sspon.02G0012400-1A
- Sspon.08G0008490-3C
- Sspon.02G0012400-1T
